# Secondary metabolism > terpenoids > terpene biosynthesis > isopentenyl phosphate kinase

Organism: Zea mays
Source: MapMan bin assignment (MapMan store resource 537)

Genes assigned to this bin (1):
- LOC103652468 (isopentenyl phosphate kinase)

Identifier: 9.1.4.1
Parent bin: Secondary metabolism > terpenoids > terpene biosynthesis
